Carnitine shuttle (mitochondrial) in Haemonchus contortus
Subsystem of Af_c (haecon-GEM), a genome-scale metabolic model of Haemonchus contortus. It holds 37 reactions and 5 genes.

- CoA + docosahexaenoylcarnitine -> (4Z,7Z,10Z,13Z,16Z,19Z)-docosahexaenoyl-CoA + L-carnitine in the mitochondria. MAR02732 (EC 2.3.1.7), encoded by V3C99_012483.
- L-carnitine [mitochondria] + tetradecenoylcarnitine(7) [cytosol] -> L-carnitine [cytosol] + tetradecenoylcarnitine(7) [mitochondria]. MAR02616, encoded by V3C99_005356 or V3C99_009636 or V3C99_014207 or V3C99_016859.
- CoA + tetradecenoylcarnitine(7) -> (7Z)-tetradecenoyl-CoA + L-carnitine in the mitochondria. MAR02618 (EC 2.3.1.7), encoded by V3C99_012483.
- L-carnitine [mitochondria] + tetradecenoylcarnitine(9) [cytosol] -> L-carnitine [cytosol] + tetradecenoylcarnitine(9) [mitochondria]. MAR02621, encoded by V3C99_005356 or V3C99_009636 or V3C99_014207 or V3C99_016859.
- CoA + tetradecenoylcarnitine(9) -> 5-tetradecenoyl-CoA + L-carnitine in the mitochondria. MAR02622 (EC 2.3.1.7), encoded by V3C99_012483.
- L-carnitine [mitochondria] + octadecenoylcarnitine(7) [cytosol] -> L-carnitine [cytosol] + octadecenoylcarnitine(7) [mitochondria]. MAR02661, encoded by V3C99_005356 or V3C99_009636 or V3C99_014207 or V3C99_016859.
- CoA + octadecenoylcarnitine(7) -> cis-vaccenoyl-CoA + L-carnitine in the mitochondria. MAR02662 (EC 2.3.1.7), encoded by V3C99_012483.
- eicosanoylcarnitine [cytosol] + L-carnitine [mitochondria] -> eicosanoylcarnitine [mitochondria] + L-carnitine [cytosol]. MAR02679, encoded by V3C99_005356 or V3C99_009636 or V3C99_014207 or V3C99_016859.
- CoA + eicosanoylcarnitine -> eicosanoyl-CoA + L-carnitine in the mitochondria. MAR02680 (EC 2.3.1.7), encoded by V3C99_012483.
- eicosenoylcarnitine(7) [cytosol] + L-carnitine [mitochondria] -> eicosenoylcarnitine(7) [mitochondria] + L-carnitine [cytosol]. MAR02682, encoded by V3C99_005356 or V3C99_009636 or V3C99_014207 or V3C99_016859.
- CoA + eicosenoylcarnitine(7) -> (13Z)-eicosenoyl-CoA + L-carnitine in the mitochondria. MAR02683 (EC 2.3.1.7), encoded by V3C99_012483.
- eicosenoylcarnitine(9) [cytosol] + L-carnitine [mitochondria] -> eicosenoylcarnitine(9) [mitochondria] + L-carnitine [cytosol]. MAR02685, encoded by V3C99_005356 or V3C99_009636 or V3C99_014207 or V3C99_016859.
- CoA + eicosenoylcarnitine(9) -> (11Z)-eicosenoyl-CoA + L-carnitine in the mitochondria. MAR02686 (EC 2.3.1.7), encoded by V3C99_012483.
- eicosenoylcarnitine(11) [cytosol] + L-carnitine [mitochondria] -> eicosenoylcarnitine(11) [mitochondria] + L-carnitine [cytosol]. MAR02688, encoded by V3C99_005356 or V3C99_009636 or V3C99_014207 or V3C99_016859.
- CoA + eicosenoylcarnitine(11) -> 9-eicosenoyl-CoA + L-carnitine in the mitochondria. MAR02689 (EC 2.3.1.7), encoded by V3C99_012483.
- (8Z,11Z)-eicosadienoylcarnitine [cytosol] + L-carnitine [mitochondria] -> (8Z,11Z)-eicosadienoylcarnitine [mitochondria] + L-carnitine [cytosol]. MAR02691, encoded by V3C99_005356 or V3C99_009636 or V3C99_014207 or V3C99_016859.
- (8Z,11Z)-eicosadienoylcarnitine + CoA -> (8Z,11Z)-eicosadienoyl-CoA + L-carnitine in the mitochondria. MAR02692 (EC 2.3.1.7), encoded by V3C99_012483.
- (5Z,8Z,11Z)-eicosatrienoylcarnitine [cytosol] + L-carnitine [mitochondria] -> (5Z,8Z,11Z)-eicosatrienoylcarnitine [mitochondria] + L-carnitine [cytosol]. MAR02695, encoded by V3C99_005356 or V3C99_009636 or V3C99_014207 or V3C99_016859.
- (5Z,8Z,11Z)-eicosatrienoylcarnitine + CoA -> (5Z,8Z,11Z)-eicosatrienoyl-CoA + L-carnitine in the mitochondria. MAR02697 (EC 2.3.1.7), encoded by V3C99_012483.
- docosanoylcarnitine [cytosol] + L-carnitine [mitochondria] -> docosanoylcarnitine [mitochondria] + L-carnitine [cytosol]. MAR02703, encoded by V3C99_005356 or V3C99_009636 or V3C99_014207 or V3C99_016859.
- CoA + docosanoylcarnitine -> docosanoyl-CoA + L-carnitine in the mitochondria. MAR02704 (EC 2.3.1.7), encoded by V3C99_012483.
- docosenoylcarnitine [cytosol] + L-carnitine [mitochondria] -> docosenoylcarnitine [mitochondria] + L-carnitine [cytosol]. MAR02706, encoded by V3C99_005356 or V3C99_009636 or V3C99_014207 or V3C99_016859.
- CoA + docosenoylcarnitine -> (13Z)-docosenoyl-CoA + L-carnitine in the mitochondria. MAR02707 (EC 2.3.1.7), encoded by V3C99_012483.
- docosenoylcarnitine(11) [cytosol] + L-carnitine [mitochondria] -> docosenoylcarnitine(11) [mitochondria] + L-carnitine [cytosol]. MAR02709, encoded by V3C99_005356 or V3C99_009636 or V3C99_014207 or V3C99_016859.
- CoA + docosenoylcarnitine(11) -> (11Z)-docosenoyl-CoA + L-carnitine in the mitochondria. MAR02710 (EC 2.3.1.7), encoded by V3C99_012483.
- (11Z,14Z,17Z)-eicosatrienoylcarnitine [cytosol] + L-carnitine [mitochondria] -> (11Z,14Z,17Z)-eicosatrienoylcarnitine [mitochondria] + L-carnitine [cytosol]. MAR02734, encoded by V3C99_005356 or V3C99_009636 or V3C99_014207 or V3C99_016859.
- (11Z,14Z,17Z)-eicosatrienoylcarnitine + CoA -> (11Z,14Z,17Z)-eicosatrienoyl-CoA + L-carnitine in the mitochondria. MAR02735 (EC 2.3.1.7), encoded by V3C99_012483.
- 13,16,19-docosatrienoylcarnitine [cytosol] + L-carnitine [mitochondria] -> 13,16,19-docosatrienoylcarnitine [mitochondria] + L-carnitine [cytosol]. MAR02737, encoded by V3C99_005356 or V3C99_009636 or V3C99_014207 or V3C99_016859.
- 13,16,19-docosatrienoylcarnitine + CoA -> 13,16,19-docosatrienoyl-CoA + L-carnitine in the mitochondria. MAR02738 (EC 2.3.1.7), encoded by V3C99_012483.
- 10,13,16,19-docosatetraenoylcarnitine [cytosol] + L-carnitine [mitochondria] -> 10,13,16,19-docosatetraenoylcarnitine [mitochondria] + L-carnitine [cytosol]. MAR02740, encoded by V3C99_005356 or V3C99_009636 or V3C99_014207 or V3C99_016859.
- 10,13,16,19-docosatetraenoylcarnitine + CoA -> 10,13,16,19-docosatetraenoyl-CoA + L-carnitine in the mitochondria. MAR02741 (EC 2.3.1.7), encoded by V3C99_012483.
- (4Z,7Z,10Z,13Z,16Z)-docosapentaenoylcarnitine [cytosol] + L-carnitine [mitochondria] -> (4Z,7Z,10Z,13Z,16Z)-docosapentaenoylcarnitine [mitochondria] + L-carnitine [cytosol]. MAR02764, encoded by V3C99_005356 or V3C99_009636 or V3C99_014207 or V3C99_016859.
- (4Z,7Z,10Z,13Z,16Z)-docosapentaenoylcarnitine + CoA -> (4Z,7Z,10Z,13Z,16Z)-docosapentaenoyl-CoA + L-carnitine in the mitochondria. MAR02766 (EC 2.3.1.7), encoded by V3C99_012483.
- (13Z,16Z)-docosadienoylcarnitine [cytosol] + L-carnitine [mitochondria] -> (13Z,16Z)-docosadienoylcarnitine [mitochondria] + L-carnitine [cytosol]. MAR02772, encoded by V3C99_005356 or V3C99_009636 or V3C99_014207 or V3C99_016859.
- (13Z,16Z)-docosadienoylcarnitine + CoA + H+ -> (13Z,16Z)-docosadienoyl-CoA + L-carnitine in the mitochondria. MAR02773 (EC 2.3.1.7), encoded by V3C99_012483.
- 10,13,16-docosatrienoylcarnitine [cytosol] + L-carnitine [mitochondria] -> 10,13,16-docosatrienoylcarnitine [mitochondria] + L-carnitine [cytosol]. MAR02775, encoded by V3C99_005356 or V3C99_009636 or V3C99_014207 or V3C99_016859.
- 10,13,16-docosatrienoylcarnitine + CoA -> 10,13,16-docosatrienoyl-CoA + L-carnitine in the mitochondria. MAR02776 (EC 2.3.1.7), encoded by V3C99_012483.